A KEGG organism pathway
Organism: Brevundimonas goettingensis (Prokaryotes > Bacteria > Alphaproteobacteria > Brevundimonas)
Projected from a reference pathway through KEGG orthologs, so not all of it need apply to this organism.

[Reactions]
Succinate semialdehyde => Succinate. Succinate semialdehyde + NAD+ + H2O <=> Succinate + NADH + H+ (R00713, EC 1.2.1.16). Catalysed by succinate-semialdehyde dehydrogenase / glutarate-semialdehyde dehydrogenase: IFJ75_15870.
Succinate semialdehyde => Succinate. Succinate semialdehyde + NADP+ + H2O <=> Succinate + NADPH + H+ (R00714, EC 1.2.1.16, 1.2.1.79). Catalysed by succinate-semialdehyde dehydrogenase / glutarate-semialdehyde dehydrogenase: IFJ75_15870.
L-Glutamate <=> Ammonia + 2-Oxoglutarate. L-Glutamate + NAD+ + H2O <=> 2-Oxoglutarate + Ammonia + NADH + H+ (R00243, EC 1.4.1.2). Catalysed by glutamate dehydrogenase: IFJ75_16470.
L-Glutamate <=> Ammonia + 2-Oxoglutarate. L-Glutamate + NADP+ + H2O <=> 2-Oxoglutarate + Ammonia + NADPH + H+ (R00248, EC 1.4.1.13). Catalysed by glutamate synthase (NADPH) large chain: gltB (IFJ75_12515); glutamate synthase (NADPH) small chain: IFJ75_12510.
L-Glutamine + 2-Oxoglutarate => L-Glutamate. 2 L-Glutamate + NADP+ <=> L-Glutamine + 2-Oxoglutarate + NADPH + H+ (R00114, EC 1.4.1.13). Catalysed by glutamate synthase (NADPH) large chain: gltB; glutamate synthase (NADPH) small chain: IFJ75_12510.
L-Glutamate => L-Glutamine. ATP + L-Glutamate + Ammonia <=> ADP + Orthophosphate + L-Glutamine (R00253, EC 6.3.1.2). Catalysed by glutamine synthetase: glnA (IFJ75_07120).
L-Glutamine => Ammonia + L-Glutamate. L-Glutamine + H2O <=> L-Glutamate + Ammonia (R00256, EC 3.5.1.2, 6.3.5.5). Catalysed by carbamoyl-phosphate synthase large subunit: carB (IFJ75_12895); carbamoyl-phosphate synthase small subunit: carA (IFJ75_12870); phosphoribosylformylglycinamidine synthase subunit PurQ / glutaminase: purQ (IFJ75_01500).
L-Glutamine => Carbamoyl phosphate. 2 ATP + L-Glutamine + HCO3- + H2O <=> 2 ADP + Orthophosphate + L-Glutamate + Carbamoyl phosphate (R00575, EC 6.3.5.5). Catalysed by carbamoyl-phosphate synthase large subunit: carB; carbamoyl-phosphate synthase small subunit: carA.
L-Glutamine => D-Glucosamine 6-phosphate. L-Glutamine + D-Fructose 6-phosphate <=> L-Glutamate + D-Glucosamine 6-phosphate (R00768, EC 2.6.1.16). Catalysed by glutamine---fructose-6-phosphate transaminase (isomerizing): glmS (IFJ75_19460).
L-Glutamine => 5-Phosphoribosylamine. 5-Phosphoribosylamine + Diphosphate + L-Glutamate <=> L-Glutamine + 5-Phospho-alpha-D-ribose 1-diphosphate + H2O (R01072, EC 2.4.2.14). Catalysed by amidophosphoribosyltransferase: IFJ75_08950.
(S)-1-Pyrroline-5-carboxylate <=> L-Glutamate. (S)-1-Pyrroline-5-carboxylate + NAD+ + 2 H2O <=> L-Glutamate + NADH + H+ (R00707, EC 1.2.1.88). Catalysed by RHH-type transcriptional regulator, proline utilization regulon repressor / proline dehydrogenase / delta 1-pyrroline-5-carboxylate dehydrogenase: putA (IFJ75_15335).
(S)-1-Pyrroline-5-carboxylate <=> L-Glutamate. (S)-1-Pyrroline-5-carboxylate + NADP+ + 2 H2O <=> L-Glutamate + NADPH + H+ (R00708, EC 1.2.1.88). Catalysed by RHH-type transcriptional regulator, proline utilization regulon repressor / proline dehydrogenase / delta 1-pyrroline-5-carboxylate dehydrogenase: putA.
L-Aspartate <=> Oxaloacetate. L-Aspartate + 2-Oxoglutarate <=> Oxaloacetate + L-Glutamate (R00355, EC 2.6.1.1). Catalysed by aspartate aminotransferase: IFJ75_09215.
L-Aspartate => Oxaloacetate. L-Aspartate + H2O + Oxygen <=> Oxaloacetate + Ammonia + Hydrogen peroxide (R00357, EC 1.4.3.16). Catalysed by L-aspartate oxidase: IFJ75_13020.
L-Asparagine => L-Aspartate. L-Asparagine + H2O <=> L-Aspartate + Ammonia (R00485, EC 3.5.1.1). Catalysed by L-asparaginase / beta-aspartyl-peptidase: IFJ75_13410, IFJ75_15090, IFJ75_15695.
L-Aspartate <=> D-Aspartate (R00491, EC 5.1.1.13). Catalysed by aspartate racemase: IFJ75_14080.
L-Aspartate => N6-(1,2-Dicarboxyethyl)-AMP. GTP + IMP + L-Aspartate <=> GDP + Orthophosphate + N6-(1,2-Dicarboxyethyl)-AMP (R01135, EC 6.3.4.4). Catalysed by adenylosuccinate synthase: IFJ75_01325.
N6-(1,2-Dicarboxyethyl)-AMP => Fumarate. N6-(1,2-Dicarboxyethyl)-AMP <=> Fumarate + AMP (R01083, EC 4.3.2.2). Catalysed by adenylosuccinate lyase: IFJ75_01550.
L-Aspartate => N-Carbamoyl-L-aspartate. Carbamoyl phosphate + L-Aspartate <=> Orthophosphate + N-Carbamoyl-L-aspartate (R01397, EC 2.1.3.2). Catalysed by aspartate carbamoyltransferase catalytic subunit: IFJ75_06435.
L-Aspartate => N-(L-Arginino)succinate. ATP + L-Citrulline + L-Aspartate <=> AMP + Diphosphate + N-(L-Arginino)succinate (R01954, EC 6.3.4.5). Catalysed by argininosuccinate synthase: IFJ75_19470.
N-(L-Arginino)succinate => Fumarate. N-(L-Arginino)succinate <=> Fumarate + L-Arginine (R01086, EC 4.3.2.1). Catalysed by argininosuccinate lyase: argH (IFJ75_14970).

[Compounds on the reference map, across all species]
Ammonia; Pyruvate; L-Glutamate; 2-Oxoglutarate; Oxaloacetate; L-Alanine; Succinate; L-Aspartate; L-Glutamine; Fumarate; L-Asparagine; Citrate; Carbamoyl phosphate; Succinate semialdehyde; 4-Aminobutanoate; D-Glucosamine 6-phosphate; D-Aspartate; N-Carbamoyl-L-aspartate; 2-Oxoglutaramate; N-Acetyl-L-aspartate; 2-Oxosuccinamate; 5-Phosphoribosylamine; N-(L-Arginino)succinate; N6-(1,2-Dicarboxyethyl)-AMP; (S)-1-Pyrroline-5-carboxylate; N-Acetylaspartylglutamate; beta-Citryl-L-glutamate; N-Acetylaspartylglutamylglutamate

The pathway described above: Alanine, aspartate and glutamate metabolism - Brevundimonas goettingensis
KEGG pathway bgoe00250
Class: Metabolism > Amino acid metabolism

[Related pathways]
Glycolysis / Gluconeogenesis; Citrate cycle (TCA cycle); Arginine biosynthesis; Purine metabolism; Pyrimidine metabolism; Glycine, serine and threonine metabolism; Monobactam biosynthesis; Lysine biosynthesis; Arginine and proline metabolism; Histidine metabolism; beta-Alanine metabolism; Cyanoamino acid metabolism; D-Amino acid metabolism; Glutathione metabolism; Amino sugar and nucleotide sugar metabolism; Pyruvate metabolism; Glyoxylate and dicarboxylate metabolism; Butanoate metabolism; C5-Branched dibasic acid metabolism; Nicotinate and nicotinamide metabolism; Pantothenate and CoA biosynthesis; Porphyrin metabolism; Nitrogen metabolism
